RNA processing > RNA modification > tRNA maturation > tRNA methylation > tRNA cytidine-methyltransferase (TRM4)
Glycine max, MapMan bin assignment (MapMan store resource 533)

Identifier: 16.2.4.12.9
Parent bin: RNA processing > RNA modification > tRNA maturation > tRNA methylation

Genes assigned to this bin (4):
glyma.05g176200, glyma.18g015600, LOC100808598, LOC100808859
